Organism: Carpinus fangiana
Source: MapMan bin assignment (PLAZA 5.0)

Genes assigned to this bin (2):
- Cfa000705
- Cfa021936

MapMan bin: Photosynthesis > photophosphorylation > chlororespiration > NADH dehydrogenase-like (NDH) complex > assembly and maintenance > Cpn60 chaperonin heterodimer > subunit alpha
Identifier: 1.1.8.1.6.2.1
Parent bin: Photosynthesis > photophosphorylation > chlororespiration > NADH dehydrogenase-like (NDH) complex > assembly and maintenance > Cpn60 chaperonin heterodimer
